# External stimuli response > pathogen > defense mechanisms > systemic acquired resistance (SAR) > pipecolic acid metabolism

Organism: Salvia bowleyana
Source: MapMan bin assignment (PLAZA 5.0)

External stimuli response > pathogen > defense mechanisms > systemic acquired resistance (SAR) > pipecolic acid metabolism > cyclodeaminase (SARD4) (1):
SalBow2G2390

External stimuli response > pathogen > defense mechanisms > systemic acquired resistance (SAR) > pipecolic acid metabolism > pipecolate oxidase (SOX) (1):
SalBow4G0906

Identifier: 26.9.3.1.5
Parent bin: External stimuli response > pathogen > defense mechanisms > systemic acquired resistance (SAR)
Child terms with annotated genes: External stimuli response > pathogen > defense mechanisms > systemic acquired resistance (SAR) > pipecolic acid metabolism > cyclodeaminase (SARD4) (1); External stimuli response > pathogen > defense mechanisms > systemic acquired resistance (SAR) > pipecolic acid metabolism > pipecolate oxidase (SOX) (1)
